Protein translocation > peroxisome > importomer translocation system > cargo-receptor docking complex > component Pex14
Allium sativum, MapMan bin assignment (PLAZA 5.0)

Identifier: 23.4.1.2.2
Parent bin: Protein translocation > peroxisome > importomer translocation system > cargo-receptor docking complex

Genes assigned to this bin (2):
- Asa3G02330
- Asa6G01392
